Pathway: Efferocytosis - Zymoseptoria tritici
KEGG pathway ztr04148
Organism: Zymoseptoria tritici (Eukaryotes > Fungi > Ascomycetes > Dothideomycetes)
Derived from the reference map by orthology, which does not show that the pathway is active here.
Class: Cellular Processes > Transport and catabolism

[Interactions and regulation (reference wiring, genes placed by orthology)]
  MYCGRDRAFT_99706 [DRS2] binds MYCGRDRAFT_108228 [TMEM30].
  MYCGRDRAFT_99706 [DRS2] changes state to Phosphatidylserine.
  MYCGRDRAFT_71432 [RAB5C]/MYCGRDRAFT_66333 [RAB5C] binds MYCGRDRAFT_36229 [VPS3] group (MYCGRDRAFT_36229 [VPS3], MYCGRDRAFT_72130 [VPS8], MYCGRDRAFT_101271 [VPS11], MYCGRDRAFT_68201 [VPS16], MYCGRDRAFT_110385 [VPS18], MYCGRDRAFT_71532 [VPS33A]).
  MgPTP1 inhibits MgFus3.
  MgFus3 indirectly induces expression of MYCGRDRAFT_61029 [ATP2A].
  MYCGRDRAFT_46378 [PQLC2]/MYCGRDRAFT_68020 [PQLC2]/MYCGRDRAFT_100840 [PQLC2] changes state to L-Arginine.
  MYCGRDRAFT_101271 [VPS11] group (MYCGRDRAFT_101271 [VPS11], MYCGRDRAFT_68201 [VPS16], MYCGRDRAFT_110385 [VPS18], MYCGRDRAFT_71532 [VPS33A], MYCGRDRAFT_34254 [VPS39], MYCGRDRAFT_101554 [VPS41]) binds MYCGRDRAFT_99493 [RAB7A].

[Genes]
  MYCGRDRAFT_66426: hypothetical protein [K04718; EC 2.7.1.91]
  MgFus3 (MYCGRDRAFT_73071): mitogen-activated protein kinase [K04371; EC 2.7.11.24]
  MYCGRDRAFT_61029: calcium transporter ATPase [K05853; EC 7.2.2.10]
  MgHog1 (MYCGRDRAFT_76502): MAP kinase [K04441; EC 2.7.11.24]
  MgPTP1 (MYCGRDRAFT_48113): tyrosine protein phosphatase 1 [K04459; EC 3.1.3.16, 3.1.3.48]
  MYCGRDRAFT_99706: aminophospholipid-translocating P4-type ATPase [K14802; EC 7.6.2.1]
  MYCGRDRAFT_108228: hypothetical protein [K26935]
  MYCGRDRAFT_106564: hypothetical protein [K04392]
  MYCGRDRAFT_71432: ras small GTPase related protein [K07889]
  MYCGRDRAFT_66333: hypothetical protein [K07889]
  MYCGRDRAFT_36229: TGF BETA receptor associated protein [K20177]
  MYCGRDRAFT_72130: hypothetical protein [K20178]
  MYCGRDRAFT_101271: hypothetical protein [K20179]
  MYCGRDRAFT_68201: hypothetical protein [K20180]
  MYCGRDRAFT_110385: hypothetical protein [K20181]
  MYCGRDRAFT_71532: hypothetical protein [K20182]
  MYCGRDRAFT_34254: hypothetical protein [K20183]
  MYCGRDRAFT_101554: hypothetical protein [K20184]
  MYCGRDRAFT_99493: ras-related protein-like protein [K07897; EC 3.6.5.2]
  MYCGRDRAFT_46378: hypothetical protein [K23678]
  MYCGRDRAFT_68020: hypothetical protein [K23678]
  MYCGRDRAFT_100840: hypothetical protein [K23678]
  MYCGRDRAFT_104970: hypothetical protein [K01476; EC 3.5.3.1]
  MYCGRDRAFT_44322: hypothetical protein [K01581; EC 4.1.1.17]
  MYCGRDRAFT_44913: hypothetical protein [K01581; EC 4.1.1.17]
  MYCGRDRAFT_75376: hypothetical protein [K00411; EC 7.1.1.8]
  MYCGRDRAFT_108617: hypothetical protein [K01052; EC 3.1.1.13]
